A KEGG organism pathway
Organism: Aliivibrio wodanis (Prokaryotes > Bacteria > other Gammaproteobacteria > Aliivibrio)
Derived from the reference map by orthology, which does not show that the pathway is active here.

Reaction sequence 1 (genes listed for only part of it):
(1) GTP => Formamidopyrimidine nucleoside triphosphate. GTP + H2O <=> Formamidopyrimidine nucleoside triphosphate (R00428, EC 3.5.4.16). Catalysed by GTP cyclohydrolase IA: folE (AWOD_I_1712).
(2) Formamidopyrimidine nucleoside triphosphate => 2,5-Diaminopyrimidine nucleoside triphosphate. Formamidopyrimidine nucleoside triphosphate + H2O <=> 2,5-Diaminopyrimidine nucleoside triphosphate + Formate (R05046, EC 3.5.4.16). Catalysed by GTP cyclohydrolase IA: folE.
(3) 2,5-Diaminopyrimidine nucleoside triphosphate <=> 2,5-Diamino-6-(5'-triphosphoryl-3',4'-trihydroxy-2'-oxopentyl)-amino-4-oxopyrimidine (R05048, EC 3.5.4.16). Catalysed by GTP cyclohydrolase IA: folE.
(4) 2,5-Diamino-6-(5'-triphosphoryl-3',4'-trihydroxy-2'-oxopentyl)-amino-4-oxopyrimidine => 7,8-Dihydroneopterin 3'-triphosphate. 7,8-Dihydroneopterin 3'-triphosphate + H2O <=> 2,5-Diamino-6-(5'-triphosphoryl-3',4'-trihydroxy-2'-oxopentyl)-amino-4-oxopyrimidine (R04639, EC 3.5.4.16). Catalysed by GTP cyclohydrolase IA: folE.
(5) 7,8-Dihydroneopterin 3'-triphosphate => Dihydroneopterin phosphate. 7,8-Dihydroneopterin 3'-triphosphate + H2O <=> Dihydroneopterin phosphate + Diphosphate (R04638, EC 3.6.1.67). Catalysed by dihydroneopterin triphosphate diphosphatase: AWOD_I_1299.
(6) Dihydroneopterin phosphate => 7,8-Dihydroneopterin. Reaction R04621. No gene is listed for this step.
(7) 7,8-Dihydroneopterin => 6-(Hydroxymethyl)-7,8-dihydropterin. 7,8-Dihydroneopterin <=> Glycolaldehyde + 6-(Hydroxymethyl)-7,8-dihydropterin (R03504, EC 4.1.2.25). Catalysed by 7,8-dihydroneopterin aldolase/epimerase/oxygenase: folB (AWOD_I_0353).
(8) 6-(Hydroxymethyl)-7,8-dihydropterin => 6-Hydroxymethyl-7,8-dihydropterin diphosphate. ATP + 6-(Hydroxymethyl)-7,8-dihydropterin <=> AMP + 6-Hydroxymethyl-7,8-dihydropterin diphosphate (R03503, EC 2.7.6.3). Catalysed by 2-amino-4-hydroxy-6-hydroxymethyldihydropteridine diphosphokinase: folK-1 (AWOD_I_0354), folK (AWOD_I_0428).
(9) From the product of step 7: 6-(Hydroxymethyl)-7,8-dihydropterin => Dihydropteroate. 6-(Hydroxymethyl)-7,8-dihydropterin + 4-Aminobenzoate <=> Dihydropteroate + H2O (R03066, EC 2.5.1.15). Catalysed by dihydropteroate synthase: folP (AWOD_I_0474).
(10) From the product of step 8: 6-Hydroxymethyl-7,8-dihydropterin diphosphate => Dihydropteroate. 6-Hydroxymethyl-7,8-dihydropterin diphosphate + 4-Aminobenzoate <=> Diphosphate + Dihydropteroate (R03067, EC 2.5.1.15). Catalysed by dihydropteroate synthase: folP.
(11) Dihydropteroate => Dihydrofolate. ATP + Dihydropteroate + L-Glutamate <=> ADP + Orthophosphate + Dihydrofolate (R02237, EC 6.3.2.12, 6.3.2.17). Catalysed by dihydrofolate synthase / folylpolyglutamate synthase: folC (AWOD_I_1812).
(12) Dihydrofolate <=> Tetrahydrofolate. Tetrahydrofolate + NAD+ <=> Dihydrofolate + NADH + H+ (R00936, EC 1.5.1.3). Catalysed by dihydrofolate reductase: AWOD_I_2395. Alternatively: Tetrahydrofolate + NADP+ <=> Dihydrofolate + NADPH + H+ (R00939, EC 1.5.1.3). Catalysed by dihydrofolate reductase: AWOD_I_2395.

Reaction sequence 2:
(1) GTP => Formamidopyrimidine nucleoside triphosphate. Reaction R00428 (folE), as in step 1 of reaction sequence 1.
(2) Formamidopyrimidine nucleoside triphosphate => 2,5-Diaminopyrimidine nucleoside triphosphate. Reaction R05046 (folE), as in step 2 of reaction sequence 1.
(3) 2,5-Diaminopyrimidine nucleoside triphosphate => 2,5-Diamino-6-(5'-triphosphoryl-3',4'-trihydroxy-2'-oxopentyl)-amino-4-oxopyrimidine. Reaction R05048 (folE), as in step 3 of reaction sequence 1.
(4) 2,5-Diamino-6-(5'-triphosphoryl-3',4'-trihydroxy-2'-oxopentyl)-amino-4-oxopyrimidine => 7,8-Dihydroneopterin 3'-triphosphate. Reaction R04639 (folE), as in step 4 of reaction sequence 1.
(5) 7,8-Dihydroneopterin 3'-triphosphate => 6-Carboxy-5,6,7,8-tetrahydropterin. 7,8-Dihydroneopterin 3'-triphosphate + H2O <=> 6-Carboxy-5,6,7,8-tetrahydropterin + Acetaldehyde + Triphosphate (R09959, EC 4.1.2.50). Catalysed by 6-pyruvoyltetrahydropterin/6-carboxytetrahydropterin synthase: AWOD_I_1149.
(6) 6-Carboxy-5,6,7,8-tetrahydropterin => 7-Carboxy-7-carbaguanine. 6-Carboxy-5,6,7,8-tetrahydropterin <=> 7-Carboxy-7-carbaguanine + Ammonia (R10002, EC 4.3.99.3). Catalysed by 7-carboxy-7-deazaguanine synthase: AWOD_II_0551.
(7) 7-Carboxy-7-carbaguanine => 7-Cyano-7-carbaguanine. 2 ATP + Ammonia + 7-Carboxy-7-carbaguanine <=> 2 AMP + 2 Diphosphate + 7-Cyano-7-carbaguanine (R09978, EC 6.3.4.20). Catalysed by 7-cyano-7-deazaguanine synthase: queC (AWOD_I_1676).
(8) 7-Cyano-7-carbaguanine => 7-Aminomethyl-7-carbaguanine. 7-Aminomethyl-7-carbaguanine + 2 NADP+ <=> 7-Cyano-7-carbaguanine + 2 NADPH + 2 H+ (R07605, EC 1.7.1.13). Catalysed by 7-cyano-7-deazaguanine reductase: queF (AWOD_I_0580).

Reaction sequence 3:
(1) GTP => (8S)-3',8-Cyclo-7,8-dihydroguanosine 5'-triphosphate. GTP + S-Adenosyl-L-methionine + Reduced acceptor <=> (8S)-3',8-Cyclo-7,8-dihydroguanosine 5'-triphosphate + 5'-Deoxyadenosine + L-Methionine + Acceptor (R09394, EC 4.1.99.22). Catalysed by GTP 3',8-cyclase: moaA (AWOD_I_0923).
(2) (8S)-3',8-Cyclo-7,8-dihydroguanosine 5'-triphosphate => Precursor Z. (8S)-3',8-Cyclo-7,8-dihydroguanosine 5'-triphosphate + H2O <=> Precursor Z + Diphosphate (R11372, EC 4.6.1.17). Catalysed by cyclic pyranopterin monophosphate synthase: moaC (AWOD_I_0924).
(3) Precursor Z => Molybdopterin. Precursor Z + 2 Thiocarboxy-[sulfur-carrier protein] <=> Molybdopterin + 2 Sulfur-carrier protein (R09395, EC 2.8.1.12). Catalysed by molybdopterin synthase catalytic subunit: moaE (AWOD_I_0926).
(4) Molybdopterin => Adenylated molybdopterin. ATP + Molybdopterin <=> Diphosphate + Adenylated molybdopterin (R09726, EC 2.7.7.75). Catalysed by molybdopterin adenylyltransferase: mog (AWOD_II_0585).
(5) Adenylated molybdopterin => Molybdoenzyme molybdenum cofactor. Adenylated molybdopterin + Molybdate <=> Molybdoenzyme molybdenum cofactor + AMP + H2O (R09735, EC 2.10.1.1). Catalysed by molybdopterin molybdotransferase: moeA (AWOD_I_1238), moeA (AWOD_I_1713).

Further reactions:
  GTP => 2,5-Diamino-6-(5-phospho-D-ribosylamino)pyrimidin-4(3H)-one. GTP + 4 H2O <=> Formate + 2,5-Diamino-6-(5-phospho-D-ribosylamino)pyrimidin-4(3H)-one + 2 Orthophosphate (R00425, EC 3.5.4.25). Catalysed by GTP cyclohydrolase II: ribA (AWOD_I_1182); 3,4-dihydroxy 2-butanone 4-phosphate synthase / GTP cyclohydrolase II: ribBA (AWOD_I_0671).
  7,8-Dihydroneopterin 3'-triphosphate => 6-Pyruvoyltetrahydropterin. 7,8-Dihydroneopterin 3'-triphosphate <=> 6-Pyruvoyltetrahydropterin + Triphosphate (R04286, EC 4.2.3.12). Catalysed by 6-pyruvoyltetrahydropterin/6-carboxytetrahydropterin synthase: AWOD_I_1149.
  7,8-Dihydroneopterin => 7,8-Dihydroxanthopterin. 7,8-Dihydroneopterin + Oxygen <=> 7,8-Dihydroxanthopterin + Formate + Glycolaldehyde (R11037, EC 1.13.11.81). Catalysed by 7,8-dihydroneopterin aldolase/epimerase/oxygenase: folB.
  7,8-Dihydroneopterin <=> 7,8-Dihydromonapterin (R11073, EC 5.1.99.8). Catalysed by 7,8-dihydroneopterin aldolase/epimerase/oxygenase: folB.
  Dihydrofolate <=> Folate. Dihydrofolate + NAD+ <=> Folate + NADH + H+ (R02235, EC 1.5.1.3). Catalysed by dihydrofolate reductase: AWOD_I_2395.
  Folate => Tetrahydrofolate. Tetrahydrofolate + 2 NAD+ <=> Folate + 2 NADH + 2 H+ (R00937, EC 1.5.1.3). Catalysed by dihydrofolate reductase: AWOD_I_2395.
  Tetrahydrofolate <=> THF-L-glutamate. ATP + Tetrahydrofolate + L-Glutamate <=> ADP + Orthophosphate + THF-L-glutamate (R00942, EC 6.3.2.17). Catalysed by dihydrofolate synthase / folylpolyglutamate synthase: folC.
  Folate => Tetrahydrofolate. Tetrahydrofolate + 2 NADP+ <=> Folate + 2 NADPH + 2 H+ (R00940, EC 1.5.1.3). Catalysed by dihydrofolate reductase: AWOD_I_2395.
  Dihydrofolate <=> Folate. Dihydrofolate + NADP+ <=> Folate + NADPH + H+ (R02236, EC 1.5.1.3). Catalysed by dihydrofolate reductase: AWOD_I_2395.
  7,8-Dihydrobiopterin => Tetrahydrobiopterin. Tetrahydrobiopterin + NADP+ <=> 7,8-Dihydrobiopterin + NADPH + H+ (R11765, EC 1.5.1.3). Catalysed by dihydrofolate reductase: AWOD_I_2395.
  Molybdoenzyme molybdenum cofactor => Guanylyl molybdenum cofactor. Molybdoenzyme molybdenum cofactor + GTP <=> Guanylyl molybdenum cofactor + Diphosphate (R11581, EC 2.7.7.77). Catalysed by molybdenum cofactor guanylyltransferase: mobA (AWOD_I_1239).
  Chorismate => 4-Amino-4-deoxychorismate. Chorismate + L-Glutamine <=> 4-Amino-4-deoxychorismate + L-Glutamate (R01716, EC 2.6.1.85). Catalysed by para-aminobenzoate synthetase component II: trpG (AWOD_I_0315); para-aminobenzoate synthetase component I: pabB (AWOD_I_1167).
  4-Amino-4-deoxychorismate => 4-Aminobenzoate. 4-Amino-4-deoxychorismate <=> 4-Aminobenzoate + Pyruvate (R05553, EC 4.1.3.38). Catalysed by 4-amino-4-deoxychorismate lyase: pabC (AWOD_I_1860).
  THF-polyglutamate <=> THF-polyglutamate. ATP + THF-polyglutamate(n) + L-Glutamate <=> ADP + Orthophosphate + THF-polyglutamate(n+1) (R04241, EC 6.3.2.17). Catalysed by dihydrofolate synthase / folylpolyglutamate synthase: folC.

The pathway described above: Folate biosynthesis - Aliivibrio wodanis
KEGG pathway awd00790
Class: Metabolism > Metabolism of cofactors and vitamins

Modules complete in this genome:
  Tetrahydrofolate biosynthesis, GTP => THF (M00126)
  Molybdenum cofactor biosynthesis, GTP => molybdenum cofactor (M00880)
  PreQ1 biosynthesis, GTP => 7-Aminomethyl-7-deazaguanine (M00988)
